One subsystem of 451644.16 (emmamglass/ProbioticsAndWomensHealth), a genome-scale metabolic model of Mycolicibacterium senegalense: 3 reactions and 8 genes.
The model file names no subsystems; reactions are grouped by the subsystem or pathway that their identifiers have in BiGG, VMH, KEGG or MetaCyc, so a group may be only a fragment of its pathway.
The model names genes by KEGG entries, such as rfa:A3L23_04943. These are probably homologs, not this organism's own genes.

1. Transketolase, Putative, EC 2.2.1.1
   D-fructose-6-phosphate + Glyceraldehyde3-phosphate ⇌ D-Erythrose4-phosphate + D-Xylulose5-phosphate  (cytosol)
   Genes: rfa:A3L23_04943 or mgo:AFA91_16080 or apv:Apar_0129 or mgo:AFA91_16085 or myv:G155_14125

2. Sedoheptulose 1,7-Bisphosphate D-Glyceraldehyde-3-Phosphate-Lyase, EC 4.1.2.-, 4.1.2.13
   Glycerone-phosphate + D-Erythrose4-phosphate ⇌ Sedoheptulose 1,7-bisphosphate  (cytosol)
   Genes: myv:G155_03790 or myv:G155_16030

3. D-fructose-6-phosphate D-erythrose-4-phosphate-lyase (adding phosphate, acetyl-phosphate-forming), EC 4.1.2.22
   6-O-phosphonato-beta-D-fructofuranose + Phosphate → H2O + Acetylphosphate + D-Erythrose4-phosphate  (cytosol)
   Genes: mft:XA26_33620

Subsystem: Carbon fixation in photosynthetic organisms